fatty acid beta-oxidation (peroxisome, yeast) in Dictyota dichotoma
Subsystem of 16bestgem Dictyota dichotoma MALE, a genome-scale metabolic model of Dictyota dichotoma. It holds 3 reactions and 16 genes.

1. 2,3,4-saturated fatty acyl-CoA synthetase (ACYLCOASYN-RXN)
   a 2,3,4-saturated fatty acid + CoA + ATP → a 2,3,4-saturated fatty acyl CoA + diphosphate + AMP  (cytosol)
   Genes: (D_dichotoma_M_contig119_1519_1) or (D_dichotoma_M_contig2055_6580_1) or (D_dichotoma_M_contig5224_15715_1) or (D_dichotoma_M_contig2055_6580_1 and D_dichotoma_M_contig1910_5834_1 and D_dichotoma_M_contig1042_445_1) or (D_dichotoma_M_contig657_17501_1) or (D_dichotoma_M_contig1910_5834_1 and D_dichotoma_M_contig1042_445_1) or (D_dichotoma_M_contig1344_2602_1)

2. acyl-CoA oxidase (octadecanoyl-CoA), peroxisomal (RXN-11026)
   a 2,3,4-saturated fatty acyl CoA + dioxygen → a (2E)-2-enoyl-CoA + hydrogen peroxide  (cytosol)
   Genes: (D_dichotoma_M_contig608_16964_1) or (D_dichotoma_M_contig809_18932_1) or (D_dichotoma_M_contig1309_2389_1) or (D_dichotoma_M_contig695_17829_1)

3. acetyl-CoA C-acyltransferase (KETOACYLCOATHIOL-RXN)
   a 2,3,4-saturated 3-oxoacyl-CoA + CoA → a 2,3,4-saturated fatty acyl CoA + acetyl-CoA  (cytosol)
   Genes: (D_dichotoma_M_contig210_6862_1) or (D_dichotoma_M_contig2060_6614_1) or (D_dichotoma_M_contig2821_9759_1) or (D_dichotoma_M_contig959_20292_1) or (D_dichotoma_M_contig547_16101_1) or (D_dichotoma_M_contig1309_2389_1)

Genes: D_dichotoma_M_contig119_1519_1, D_dichotoma_M_contig2055_6580_1, D_dichotoma_M_contig5224_15715_1, D_dichotoma_M_contig1910_5834_1, D_dichotoma_M_contig1042_445_1, D_dichotoma_M_contig657_17501_1, D_dichotoma_M_contig1344_2602_1, D_dichotoma_M_contig210_6862_1, D_dichotoma_M_contig2060_6614_1, D_dichotoma_M_contig2821_9759_1, D_dichotoma_M_contig959_20292_1, D_dichotoma_M_contig547_16101_1, D_dichotoma_M_contig1309_2389_1, D_dichotoma_M_contig608_16964_1, D_dichotoma_M_contig809_18932_1, D_dichotoma_M_contig695_17829_1